Organism: Roseicella frigidaeris. Proteins placed by automatic annotation (unreviewed entries).

Sub-pathway: heme A from heme O
Step 1 of 1: heme a synthase (EC 1.17.99.9). Genes: ctaA (DOO78_00440, A0A327MDA4)
  Fe(II)-heme o + 2 A + H2O = Fe(II)-heme a + 2 AH2 [RHEA:63388]

Pathway: heme A biosynthesis (porphyrin-containing compound metabolism) in Roseicella frigidaeris.
